Protein biosynthesis > ribosome biogenesis > large ribosomal subunit (LSU) > LSU proteome > component RPL18a
Brassica oleracea, MapMan bin assignment (PLAZA 5.0)

Identifier: 17.1.2.1.19
Parent bin: Protein biosynthesis > ribosome biogenesis > large ribosomal subunit (LSU) > LSU proteome

Genes assigned to this bin (6):
- BolC3t19885H
- BolC1t04939H
- BolC3t16977H
- BolC3t14619H
- BolC4t27849H
- BolC5t33944H
